Vitamin B2 metabolism in Enterococcus gallinarum ERR2221218
Subsystem of AGORA2 Enterococcus gallinarum ERR2221218, a genome-scale metabolic model of Enterococcus gallinarum ERR2221218, version 2.01. It holds 10 reactions and 8 genes.

reaction | equation | compartment | EC | gene rule | PMID
3,4-Dihydroxy-2-butanone-4-phosphate synthase | D-ribulose 5-phosphate(2-) → 3,4-dihydroxy-2-butanone 4-phosphate + Formate + proton | cytosol | 4.1.99.12 | ERR2221218.contigs.RAST.CDS.2701 and ERR2221218.contigs.RAST.CDS.2701 | -
riboflavin synthase | 4-(1-D-Ribitylamino)-5-aminouracil + 3,4-dihydroxy-2-butanone 4-phosphate → 6,7-Dimethyl-8-(1-D-ribityl)lumazine + 2 Water + hydrogenphosphate | cytosol | 2.5.1.9 | ERR2221218.contigs.RAST.CDS.2700 | -
riboflavin synthase | 2 6,7-Dimethyl-8-(1-D-ribityl)lumazine → 4-(1-D-Ribitylamino)-5-aminouracil + Riboflavin | cytosol | 2.5.1.9 | ERR2221218.contigs.RAST.CDS.2702 | -
Riboflavin Kinase | ATP + Riboflavin → ADP + FMN + proton | cytosol | 2.7.1.26 | ERR2221218.contigs.RAST.CDS.2901 and ERR2221218.contigs.RAST.CDS.2901 | -
FMN Adenylyltransferase | ATP + FMN + proton → Flavin adenine dinucleotide oxidized + Diphosphate | cytosol | 2.7.7.2 | ERR2221218.contigs.RAST.CDS.2901 and ERR2221218.contigs.RAST.CDS.2901 | -
Ferroxidase | 4 Fe2+ + 4 proton + O2 → 4 Fe3+ + 2 Water | cytosol | 1.16.3.1 | ERR2221218.contigs.RAST.CDS.1569 | -
GTP cyclohydrolase II | GTP + 3 Water → 2,5-Diamino-6-hydroxy-4-(5-phosphoribosylamino)-pyrimidine + Formate + 2 proton + Diphosphate | cytosol | 3.5.4.25 | ERR2221218.contigs.RAST.CDS.2701 | -
diaminohydroxyphosphoribosylaminopyrimidine deaminase | 2,5-Diamino-6-hydroxy-4-(5-phosphoribosylamino)-pyrimidine + Water + proton → 5-Amino-6-(5-phosphoribosylamino)uracil + Ammonium | cytosol | 3.5.4.26 | ERR2221218.contigs.RAST.CDS.2703 and ERR2221218.contigs.RAST.CDS.2703 | -
5-amino-6-(5-phosphoribosylamino)uracil reductase | 5-Amino-6-(5-phosphoribosylamino)uracil + proton + Nicotinamide adenine dinucleotide phosphate - reduced → 5-Amino-6-(5-phosphoribitylamino)uracil + Nicotinamide adenine dinucleotide phosphate | cytosol | 1.1.1.193 | ERR2221218.contigs.RAST.CDS.2703 | -
GTP diphosphokinase | ATP + GTP → AMP + Guanosine 3-diphosphate 5-triphosphate + proton | cytosol | 2.7.6.5 | ERR2221218.contigs.RAST.CDS.2346 or ERR2221218.contigs.RAST.CDS.2055 | -